Organism: Moheibacter lacus. Proteins placed by automatic annotation (unreviewed entries).

Sub-pathway: 3-deoxy-D-manno-octulosonate from D-ribulose 5-phosphate
Step 2 of 3: 3-deoxy-8-phosphooctulonate synthase (EC 2.5.1.55). Genes: kdsA (HU137_12640, A0A838ZUE4)
  D-arabinose 5-phosphate + phosphoenolpyruvate + H2O = 3-deoxy-alpha-D-manno-2-octulosonate-8-phosphate + phosphate [RHEA:14053]

Pathway: 3-deoxy-D-manno-octulosonate biosynthesis (carbohydrate biosynthesis) in Moheibacter lacus.
